L-cysteine biosynthesis in Xenorhabdus cabanillasii

Class: Amino-acid biosynthesis. Proteins placed by automatic annotation (unreviewed entries).

Sub-pathway: L-cysteine from L-serine
Step 1 of 2: serine O-acetyltransferase (EC 2.3.1.30). Genes: BDD26_0120 (A0A3D9U817)
  L-serine + acetyl-CoA = O-acetyl-L-serine + CoA [RHEA:24560]
Step 2 of 2: cysteine synthase (EC 2.5.1.47). Genes: BDD26_2378 (A0A3D9UDL7), BDD26_2385 (A0A3D9UNM3)
  O-acetyl-L-serine + hydrogen sulfide = L-cysteine + acetate [RHEA:14829]
